FAD biosynthesis in Parapedobacter luteus

Class: Cofactor biosynthesis. Proteins placed by automatic annotation (unreviewed entries).

Sub-pathway: FAD from FMN
Step 1 of 1: FAD synthase (EC 2.7.7.2); riboflavin kinase (EC 2.7.1.26). Genes: SAMN05660226_03145 (A0A1T5E428)
  FMN + ATP + H(+) = FAD + diphosphate [RHEA:17237]
  riboflavin + ATP = FMN + ADP + H(+) [RHEA:14357]
